Organism: Psychrobacillus glaciei. Proteins placed by automatic annotation (unreviewed entries).

Sub-pathway: isopentenyl diphosphate from 1-deoxy-D-xylulose 5-phosphate
Step 1 of 6: 1-deoxy-D-xylulose-5-phosphate reductoisomerase (EC 1.1.1.267). Genes: dxr (PB01_06835, A0A5J6SKQ4)
  2-C-methyl-D-erythritol 4-phosphate + NADP(+) = 1-deoxy-D-xylulose 5-phosphate + NADPH + H(+) [RHEA:13717]
Step 2 of 6: 2-C-methyl-D-erythritol 4-phosphate cytidylyltransferase (EC 2.7.7.60). Genes: ispD (PB01_19990, A0A5J6SSN6)
  2-C-methyl-D-erythritol 4-phosphate + CTP + H(+) = 4-CDP-2-C-methyl-D-erythritol + diphosphate [RHEA:13429]
Step 3 of 6: 4-(cytidine 5'-diphospho)-2-C-methyl-D-erythritol kinase (EC 2.7.1.148). Genes: ispE (PB01_00250, A0A5J6SHL9)
  4-CDP-2-C-methyl-D-erythritol + ATP = 4-CDP-2-C-methyl-D-erythritol 2-phosphate + ADP + H(+) [RHEA:18437]
Step 4 of 6: 2-C-methyl-D-erythritol 2,4-cyclodiphosphate synthase (EC 4.6.1.12). Genes: ispF (PB01_19985, A0A5J6STL5)
  4-CDP-2-C-methyl-D-erythritol 2-phosphate = 2-C-methyl-D-erythritol 2,4-cyclic diphosphate + CMP [RHEA:23864]
Step 5 of 6: (E)-4-hydroxy-3-methylbut-2-enyl-diphosphate synthase (flavodoxin) (EC 1.17.7.3). Genes: ispG (PB01_11785, A0A5J6SP78)
  (2E)-4-hydroxy-3-methylbut-2-enyl diphosphate + oxidized [flavodoxin] + H2O + 2 H(+) = 2-C-methyl-D-erythritol 2,4-cyclic diphosphate + reduced [flavodoxin] [RHEA:43604]
Step 6 of 6: 4-hydroxy-3-methylbut-2-enyl diphosphate reductase (EC 1.17.7.4). Genes: ispH (PB01_11835, A0A5J6SNH1)
  isopentenyl diphosphate + 2 oxidized [2Fe-2S]-[ferredoxin] + H2O = (2E)-4-hydroxy-3-methylbut-2-enyl diphosphate + 2 reduced [2Fe-2S]-[ferredoxin] + 2 H(+) [RHEA:24488]
  dimethylallyl diphosphate + 2 oxidized [2Fe-2S]-[ferredoxin] + H2O = (2E)-4-hydroxy-3-methylbut-2-enyl diphosphate + 2 reduced [2Fe-2S]-[ferredoxin] + 2 H(+) [RHEA:24825]

Pathway: isopentenyl diphosphate biosynthesis via DXP pathway (isoprenoid biosynthesis) in Psychrobacillus glaciei.
